L-tyrosine biosynthesis in Actinocrinis puniceicyclus

Class: Amino-acid biosynthesis. Proteins placed by automatic annotation (unreviewed entries).

Sub-pathway: (4-hydroxyphenyl)pyruvate from prephenate (NAD(+) route)
Step 1 of 1: prephenate dehydrogenase (EC 1.3.1.12). Genes: KGA66_16615 (A0A8J7WRI0)
  prephenate + NAD(+) = 3-(4-hydroxyphenyl)pyruvate + CO2 + NADH [RHEA:13869]
